# Peptidoglycan biosynthesis - Vibrio spartinae
KEGG pathway vsr00550
Organism: Vibrio spartinae (Prokaryotes > Bacteria > other Gammaproteobacteria > Vibrio)
The steps and any description are KEGG's general ones. This genome's genes are matched to them by orthology.
Class: Metabolism > Glycan biosynthesis and metabolism

Peptidoglycan is a macromolecule made of long aminosugar strands cross-linked by short peptides. It forms the cell wall in bacteria surrounding the cytoplasmic membrane. The glycan strands are typically comprised of repeating N-acetylglucosamine (GlcNAc) and N-acetylmuramic acid (MurNAc) disaccharides. Each MurNAc is linked to a peptide of three to five amino acid residues. Disaccharide subunits are first assembled on the cytoplasmic side of the bacterial membrane on a polyisoprenoid anchor (lipid I and II). Polymerization of disaccharide subunits by transglycosylases and cross-linking of glycan strands by transpeptidases occur on the other side of the membrane. Bacterial cell wall biosynthesis inhibitors form a major class of antibiotics.

Reactions:
  UDP-N-acetyl-alpha-D-glucosamine => UDP-N-acetyl-3-(1-carboxyvinyl)-D-glucosamine. Phosphoenolpyruvate + UDP-N-acetyl-alpha-D-glucosamine <=> UDP-N-acetyl-3-(1-carboxyvinyl)-D-glucosamine + Orthophosphate (R00660, EC 2.5.1.7). Catalysed by UDP-N-acetylglucosamine 1-carboxyvinyltransferase: murA (Vspart_00428).
  UDP-N-acetyl-3-(1-carboxyvinyl)-D-glucosamine => UDP-N-acetylmuramate. UDP-N-acetylmuramate + NAD+ <=> UDP-N-acetyl-3-(1-carboxyvinyl)-D-glucosamine + NADH + H+ (R03191, EC 1.3.1.98). Catalysed by UDP-N-acetylmuramate dehydrogenase: murB (Vspart_03114).
  UDP-N-acetylmuramate => UDP-N-acetylmuramoyl-L-alanine. ATP + UDP-N-acetylmuramate + L-Alanine <=> ADP + Orthophosphate + UDP-N-acetylmuramoyl-L-alanine (R03193, EC 6.3.2.8). Catalysed by UDP-N-acetylmuramate--alanine ligase: murC (Vspart_02626).
  UDP-N-acetylmuramoyl-L-alanine => UDP-N-acetylmuramoyl-L-alanyl-D-glutamate. ATP + UDP-N-acetylmuramoyl-L-alanine + D-Glutamate <=> ADP + Orthophosphate + UDP-N-acetylmuramoyl-L-alanyl-D-glutamate (R02783, EC 6.3.2.9). Catalysed by UDP-N-acetylmuramoylalanine--D-glutamate ligase: murD (Vspart_02629).
  UDP-N-acetylmuramoyl-L-alanyl-gamma-D-glutamyl-L-lysine + D-Alanyl-D-alanine => UDPMurNAc(oyl-L-Ala-D-gamma-Glu-L-Lys-D-Ala-D-Ala). ATP + UDP-N-acetylmuramoyl-L-alanyl-gamma-D-glutamyl-L-lysine + D-Alanyl-D-alanine <=> ADP + Orthophosphate + UDPMurNAc(oyl-L-Ala-D-gamma-Glu-L-Lys-D-Ala-D-Ala) (R04573, EC 6.3.2.10). Catalysed by UDP-N-acetylmuramoyl-tripeptide--D-alanyl-D-alanine ligase: murF (Vspart_02631).
  UDPMurNAc(oyl-L-Ala-D-gamma-Glu-L-Lys-D-Ala-D-Ala) + di-trans,poly-cis-Undecaprenyl phosphate => MurAc(oyl-L-Ala-D-gamma-Glu-L-Lys-D-Ala-D-Ala)-diphospho-undecaprenol. UDPMurNAc(oyl-L-Ala-D-gamma-Glu-L-Lys-D-Ala-D-Ala) + di-trans,poly-cis-Undecaprenyl phosphate <=> UMP + MurAc(oyl-L-Ala-D-gamma-Glu-L-Lys-D-Ala-D-Ala)-diphospho-undecaprenol (R05629, EC 2.7.8.13). Catalysed by phospho-N-acetylmuramoyl-pentapeptide-transferase: mraY (Vspart_02630).
  MurAc(oyl-L-Ala-D-gamma-Glu-L-Lys-D-Ala-D-Ala)-diphospho-undecaprenol => Undecaprenyl-diphospho-N-acetylmuramoyl-(N-acetylglucosamine)-L-alanyl-gamma-D-glutamyl-L-lysyl-D-alanyl-D-alanine. MurAc(oyl-L-Ala-D-gamma-Glu-L-Lys-D-Ala-D-Ala)-diphospho-undecaprenol + UDP-N-acetyl-alpha-D-glucosamine <=> Undecaprenyl-diphospho-N-acetylmuramoyl-(N-acetylglucosamine)-L-alanyl-gamma-D-glutamyl-L-lysyl-D-alanyl-D-alanine + UDP (R05662, EC 2.4.1.227). Catalysed by UDP-N-acetylglucosamine--N-acetylmuramyl-(pentapeptide) pyrophosphoryl-undecaprenol N-acetylglucosamine transferase: murG (Vspart_02627).
  UDP-N-acetylmuramoyl-L-alanyl-D-glutamate => UDP-N-acetylmuramoyl-L-alanyl-gamma-D-glutamyl-meso-2,6-diaminopimelate. ATP + UDP-N-acetylmuramoyl-L-alanyl-D-glutamate + meso-2,6-Diaminoheptanedioate <=> ADP + Orthophosphate + UDP-N-acetylmuramoyl-L-alanyl-gamma-D-glutamyl-meso-2,6-diaminopimelate (R02788, EC 6.3.2.13). Catalysed by UDP-N-acetylmuramoyl-L-alanyl-D-glutamate--2,6-diaminopimelate ligase: murE (Vspart_02632).
  UDP-N-acetylmuramoyl-L-alanyl-gamma-D-glutamyl-meso-2,6-diaminopimelate + D-Alanyl-D-alanine => UDP-N-acetylmuramoyl-L-alanyl-D-glutamyl-6-carboxy-L-lysyl-D-alanyl-D-alanine. ATP + UDP-N-acetylmuramoyl-L-alanyl-gamma-D-glutamyl-meso-2,6-diaminopimelate + D-Alanyl-D-alanine <=> ADP + Orthophosphate + UDP-N-acetylmuramoyl-L-alanyl-D-glutamyl-6-carboxy-L-lysyl-D-alanyl-D-alanine (R04617, EC 6.3.2.10). Catalysed by UDP-N-acetylmuramoyl-tripeptide--D-alanyl-D-alanine ligase: murF.
  UDP-N-acetylmuramoyl-L-alanyl-D-glutamyl-6-carboxy-L-lysyl-D-alanyl-D-alanine + di-trans,poly-cis-Undecaprenyl phosphate => Undecaprenyl-diphospho-N-acetylmuramoyl-L-alanyl-D-glutamyl-meso-2,6-diaminopimeloyl-D-alanyl-D-alanine. UDP-N-acetylmuramoyl-L-alanyl-D-glutamyl-6-carboxy-L-lysyl-D-alanyl-D-alanine + di-trans,poly-cis-Undecaprenyl phosphate <=> UMP + Undecaprenyl-diphospho-N-acetylmuramoyl-L-alanyl-D-glutamyl-meso-2,6-diaminopimeloyl-D-alanyl-D-alanine (R05630, EC 2.7.8.13). Catalysed by phospho-N-acetylmuramoyl-pentapeptide-transferase: mraY.
  Undecaprenyl-diphospho-N-acetylmuramoyl-L-alanyl-D-glutamyl-meso-2,6-diaminopimeloyl-D-alanyl-D-alanine => Undecaprenyl-diphospho-N-acetylmuramoyl-(N-acetylglucosamine)-L-alanyl-D-glutamyl-meso-2,6-diaminopimeloyl-D-alanyl-D-alanine. Undecaprenyl-diphospho-N-acetylmuramoyl-L-alanyl-D-glutamyl-meso-2,6-diaminopimeloyl-D-alanyl-D-alanine + UDP-N-acetyl-alpha-D-glucosamine <=> Undecaprenyl-diphospho-N-acetylmuramoyl-(N-acetylglucosamine)-L-alanyl-D-glutamyl-meso-2,6-diaminopimeloyl-D-alanyl-D-alanine + UDP (R05032, EC 2.4.1.227). Catalysed by UDP-N-acetylglucosamine--N-acetylmuramyl-(pentapeptide) pyrophosphoryl-undecaprenol N-acetylglucosamine transferase: murG.
  UDP-N-acetyl-3-(1-carboxyvinyl)-D-glucosamine => UDP-N-acetylmuramate. UDP-N-acetylmuramate + NADP+ <=> UDP-N-acetyl-3-(1-carboxyvinyl)-D-glucosamine + NADPH + H+ (R03192, EC 1.3.1.98). Catalysed by UDP-N-acetylmuramate dehydrogenase: murB.
  D-Alanine <=> D-Alanyl-D-alanine. ATP + 2 D-Alanine <=> ADP + Orthophosphate + D-Alanyl-D-alanine (R01150, EC 6.3.2.4). Catalysed by D-alanine-D-alanine ligase: ddl (Vspart_03993).
  trans,trans-Farnesyl diphosphate => di-trans,poly-cis-Undecaprenyl diphosphate. trans,trans-Farnesyl diphosphate + 8 Isopentenyl diphosphate <=> di-trans,poly-cis-Undecaprenyl diphosphate + 8 Diphosphate (R06447, EC 2.5.1.31). Catalysed by undecaprenyl diphosphate synthase: ispU (Vspart_02514).
  di-trans,poly-cis-Undecaprenyl diphosphate => di-trans,poly-cis-Undecaprenyl phosphate. di-trans,poly-cis-Undecaprenyl diphosphate + H2O <=> di-trans,poly-cis-Undecaprenyl phosphate + Orthophosphate (R05627, EC 3.6.1.27). Catalysed by undecaprenyl-diphosphatase: uppP (Vspart_02725); undecaprenyl-diphosphatase: Vspart_00481.

Other genes on the map:
  mrcA (Vspart_00297): Penicillin-binding protein 1A [K05366; EC 2.4.99.28, 3.4.16.4]
  mrcB (Vspart_00590): Murein polymerase [K05365; EC 2.4.99.28, 3.4.16.4]
  pbpF (Vspart_01245): Penicillin-binding protein F [K05367; EC 2.4.99.28]
  ftsW (Vspart_02628): Cell division protein FtsW [K03588; EC 2.4.99.28]
  mrdB (Vspart_00959): Rod shape-determining protein RodA [K05837; EC 2.4.99.28]
  spoVD (Vspart_00960): Sporulation-specific penicillin-binding protein [K05515; EC 3.4.16.4]
  ftsI (Vspart_02633): Peptidoglycan synthase FtsI precursor [K03587; EC 3.4.16.4]
  dacA (Vspart_00957): D-alanyl-D-alanine carboxypeptidase DacA precursor [K07258; EC 3.4.16.4]
  dacB (Vspart_00602): D-alanyl-D-alanine carboxypeptidase DacB precursor [K07259; EC 3.4.16.4, 3.4.21.-]
